UDP-alpha-D-xylose biosynthesis in Dasyornis broadbenti

Class: Nucleotide-sugar biosynthesis. Proteins placed by automatic annotation (unreviewed entries).

Sub-pathway: UDP-alpha-D-xylose from UDP-alpha-D-glucuronate
Step 1 of 1: UDP-glucuronate decarboxylase (EC 4.1.1.35). Genes: Uxs1 (DASBRO_R00739, A0A7K6HEI0)
  UDP-alpha-D-glucuronate + H(+) = UDP-alpha-D-xylose + CO2 [RHEA:23916]
